EMBL GEMs Novosphingobium rosa NBRC 15208: Transport
Organism: Novosphingobium rosa NBRC 15208
73 reactions and 49 genes.
The model file names no subsystems; reactions are grouped by the subsystem or pathway that their identifiers have in BiGG, VMH, KEGG or MetaCyc, so a group may be only a fragment of its pathway.

- H+ [extracellular space] + 2-Phosphoglycolate [extracellular space] <=> 2-Phosphoglycolate [cytosol] + H+ [cytosol]. 2 Phosphoglycolate transport inout via proton symport, no gene assigned.
- L Arabinitol [extracellular space] <=> L Arabinitol [cytosol]. L arabinitol transport via passive diffusion, no gene assigned.
- Adenosine [extracellular space] + H+ [extracellular space] => Adenosine [cytosol] + H+ [cytosol]. Adenosine transport in via proton symport, encoded by WP_068085060.1 or WP_068085659.1.
- Putrescine [cytosol] + Agmatine [periplasm] <=> Agmatine [cytosol] + Putrescine [periplasm]. Agmatine/putrescine antiporter (periplasm), encoded by WP_068079376.1 or WP_068080822.1.
- L-Arabinose [extracellular space] + H+ [extracellular space] <=> L-Arabinose [cytosol] + H+ [cytosol]. L-arabinose transport via proton symport, encoded by WP_068079865.1.
- L-Aspartate [extracellular space] + H+ [extracellular space] <=> L-Aspartate [cytosol] + H+ [cytosol]. L aspartate reversible transport via proton symport, encoded by WP_068093127.1.
- Cadmium [cytosol] + H+ [extracellular space] + Potassium [extracellular space] => H+ [cytosol] + Potassium [cytosol] + Cadmium [extracellular space]. Cadminum transport out via antiport, encoded by WP_068092676.1.
- ATP [cytosol] + H2O [cytosol] + Choline sulfate [extracellular space] => ADP [cytosol] + H+ [cytosol] + Phosphate [cytosol] + Choline sulfate [cytosol]. Choline sulfate transport in via ABC system, no gene assigned.
- Calcium [extracellular space] + Citrate [extracellular space] + H+ [extracellular space] => Calcium [cytosol] + Citrate [cytosol] + H+ [cytosol]. Citrate transport in via Ca complex, encoded by WP_068083264.1.
- Co2+ [cytosol] <=> Co2+ [extracellular space]. Cobalt (Co+2) transport via diffusion (extracellular to cytoplasm), encoded by WP_068080604.1.
- Cytosine [extracellular space] + H+ [extracellular space] => Cytosine [cytosol] + H+ [cytosol]. Cytosine transport in via proton symport, encoded by WP_068085060.1.
- Cytidine [extracellular space] + H+ [extracellular space] => Cytidine [cytosol] + H+ [cytosol]. Cytidine transport in via proton symport, encoded by WP_068085659.1.
- H+ [extracellular space] + Dextrin [extracellular space] => H+ [cytosol] + Dextrin [cytosol]. Dextrin transport in via proton symport, no gene assigned.
- Ethanolamine [extracellular space] + H+ [extracellular space] => Ethanolamine [cytosol] + H+ [cytosol]. Ethanolamine transport inout via proton symport, encoded by WP_068081265.1.
- ATP [cytosol] + H2O [cytosol] + Fe2+ [extracellular space] => ADP [cytosol] + Fe2+ [cytosol] + H+ [cytosol] + Phosphate [cytosol]. Iron (II) transport via ABC system, encoded by WP_068079800.1 and WP_068090020.1.
- ATP [cytosol] + H2O [cytosol] + Fe3+ [extracellular space] => ADP [cytosol] + Fe3+ [cytosol] + H+ [cytosol] + Phosphate [cytosol]. Iron (III) transport via ABC system (EC 3.6.3.30), encoded by WP_068079800.1 and WP_068090020.1.
- Fe3+ [extracellular space] => Fe3+ [cytosol]. Ferric iron uptake, plasma membrane, encoded by WP_068094879.1.
- ATP [cytosol] + H2O [cytosol] + 2 Citrate [extracellular space] + Fe3+ [extracellular space] => ADP [cytosol] + 2 Citrate [cytosol] + Fe3+ [cytosol] + H+ [cytosol] + Phosphate [cytosol]. Iron  III  dicitrate transport via ABC system, encoded by WP_068090808.1 or WP_084455470.1.
- H+ [extracellular space] + Folate [extracellular space] <=> H+ [cytosol] + Folate [cytosol]. Folate transport via proton simport, no gene assigned.
- Phosphoenolpyruvate [cytosol] + D-Fructose [extracellular space] => D-Fructose 1-phosphate [cytosol] + Pyruvate [cytosol]. D-fructose transport via PEP:Pyr PTS, encoded by WP_068091949.1.
- D-Fructose [periplasm] + H+ [periplasm] => D-Fructose [cytosol] + H+ [cytosol]. D-fructose transport in via proton symport (periplasm), encoded by WP_068093613.1.
- Fumarate [extracellular space] + H+ [extracellular space] <=> Fumarate [cytosol] + H+ [cytosol]. Fumarate reversible transport via symport, encoded by WP_068093127.1.
- D-Galactonate [extracellular space] + H+ [extracellular space] <=> D-Galactonate [cytosol] + H+ [cytosol]. D-galactonate transport via proton symport, reversible, encoded by WP_068089316.1 or WP_084455599.1.
- H+ [extracellular space] + D Galactarate [extracellular space] => H+ [cytosol] + D Galactarate [cytosol]. Galactarate transport in via proton symport, encoded by WP_084455356.1.
- D-Galactose [extracellular space] + H+ [extracellular space] => D-Galactose [cytosol] + H+ [cytosol]. D galactose transport in via proton symport, encoded by WP_068087517.1 or WP_068088427.1.
- D-Galacturonate [extracellular space] + H+ [extracellular space] <=> D-Galacturonate [cytosol] + H+ [cytosol]. D-galacturonate transport via proton symport, reversible, encoded by WP_068092163.1 or WP_084455083.1.
- D-Glucuronate [extracellular space] + H+ [extracellular space] <=> D-Glucuronate [cytosol] + H+ [cytosol]. D-glucuronate transport via proton symport, reversible, encoded by WP_068092163.1 or WP_084455083.1.
- ATP [cytosol] + H2O [cytosol] + Beta-1,3/1,4-glucan (Barley, n=6, Glc beta1->3,4 Glc) [extracellular space] => ADP [cytosol] + H+ [cytosol] + Phosphate [cytosol] + Beta-1,3/1,4-glucan (Barley, n=6, Glc beta1->3,4 Glc) [cytosol]. Glucan transport via ATP transporter, no gene assigned.
- ATP [cytosol] + H2O [cytosol] + Beta-1,3/1,4-glucan (Barley, n=4, Glc beta1->3,4 Glc) [extracellular space] => ADP [cytosol] + H+ [cytosol] + Phosphate [cytosol] + Beta-1,3/1,4-glucan (Barley, n=4, Glc beta1->3,4 Glc) [cytosol]. Glucan transport via ATP transporter, no gene assigned.
- L-Glutamate [extracellular space] + H+ [extracellular space] <=> L-Glutamate [cytosol] + H+ [cytosol]. L glutamate transport via proton symport  reversible, encoded by WP_068091723.1 or WP_068093127.1 or WP_068094721.1.
- L-Glutamate [extracellular space] + Sodium [extracellular space] => L-Glutamate [cytosol] + Sodium [cytosol]. Na+/glutamate symport, encoded by WP_068093127.1.
- Glycine betaine [extracellular space] + H+ [extracellular space] <=> Glycine betaine [cytosol] + H+ [cytosol]. Glycine betaine transport via proton symport, reversible, no gene assigned.
- H+ [periplasm] + Hexadecanoate (n-C16:0) [periplasm] => H+ [cytosol] + Hexadecanoate (n-C16:0) [cytosol]. Hexadecanoate transport via proton symport, encoded by WP_068080098.1 or WP_068090019.1.
- ATP [cytosol] + H2O [cytosol] + Hexanesulfonate [extracellular space] => ADP [cytosol] + H+ [cytosol] + Phosphate [cytosol] + Hexanesulfonate [cytosol]. Hexanesulfonate transport via ABC system, no gene assigned.
- H+ [extracellular space] + L-Histidine [extracellular space] <=> H+ [cytosol] + L-Histidine [cytosol]. L histidine reversible transport via proton symport, encoded by WP_068079376.1.
- H+ [extracellular space] + 4-Hydroxyphenylacetate [extracellular space] <=> H+ [cytosol] + 4-Hydroxyphenylacetate [cytosol]. Ydroxyphenylacetate transport in via proton symporter, no gene assigned.
- H+ [extracellular space] + Inosine [extracellular space] => H+ [cytosol] + Inosine [cytosol]. Inosine transport in via proton symport, encoded by WP_068085060.1.
- H+ [extracellular space] + Myo-Inositol [extracellular space] <=> H+ [cytosol] + Myo-Inositol [cytosol]. Inositol transport in via proton symport, encoded by WP_068087529.1.
- L-Lactate [cytosol] + H+ [extracellular space] => H+ [cytosol] + L-Lactate [extracellular space]. L LACt3, encoded by WP_068084592.1.
- ATP [cytosol] + H2O [cytosol] + Laminaribiose [extracellular space] => ADP [cytosol] + H+ [cytosol] + Phosphate [cytosol] + Laminaribiose [cytosol]. Laminoribiose transport via ABC-transporter, no gene assigned.
- H+ [extracellular space] + L-Malate [extracellular space] <=> H+ [cytosol] + L-Malate [cytosol]. L malate reversible transport via proton symport, encoded by WP_068093127.1.
- H+ [periplasm] + L-Malate [periplasm] <=> H+ [cytosol] + L-Malate [cytosol]. Malate transport via diffusion (periplasm to cytosol), no gene assigned.
- ATP [cytosol] + H2O [cytosol] + Mannotetraose [extracellular space] => ADP [cytosol] + H+ [cytosol] + Phosphate [cytosol] + Mannotetraose [cytosol]. Mannotetraose transport via ABC transporter, no gene assigned.
- Magnesium [extracellular space] => Magnesium [cytosol]. Magnesium transport in/out via permease (no H+), encoded by WP_068080604.1 or WP_084454860.1.
- H+ [extracellular space] + Mn2+ [extracellular space] => H+ [cytosol] + Mn2+ [cytosol]. Manganese transport in via proton symport, encoded by WP_068086676.1 or WP_068090054.1.
- ATP [cytosol] + H2O [cytosol] + Nickel [extracellular space] => ADP [cytosol] + H+ [cytosol] + Nickel [cytosol] + Phosphate [cytosol]. Nickel transport via ABC system (EC 3.6.3.24), encoded by WP_084455012.1.
- H+ [extracellular space] + Nitrate [extracellular space] => H+ [cytosol] + Nitrate [cytosol]. Nitrate transport in via proton symport, encoded by WP_068080906.1.
- H+ [periplasm] + Undecaprenyl diphosphate galactose-rhamnose-mannose-abequose-acetyl [cytosol] => H+ [cytosol] + Undecaprenyl diphosphate galactose-rhamnose-mannose-abequose-acetyl [periplasm]. O-antigen unit (O5) translocase, no gene assigned.
- Undecaprenyl diphosphate galactose-rhamnose-mannose-abequose-acetyl [periplasm] => Undecaprenyl diphosphate galactose-rhamnose-mannose-abequose-acetyl [extracellular space]. O-antigen unit (O5) translocase, no gene assigned.
- H+ [periplasm] + Octadecanoate (n-C18:0) [periplasm] => H+ [cytosol] + Octadecanoate (n-C18:0) [cytosol]. Octadecanoate transport via proton symport, encoded by WP_068094762.1.
- H+ [periplasm] + Octadecenoate (n-C18:1) [periplasm] => H+ [cytosol] + Octadecenoate (n-C18:1) [cytosol]. Octadecenoate transport via proton symport, encoded by WP_068094762.1.
- H+ [extracellular space] + L-Phenylalanine [extracellular space] <=> H+ [cytosol] + L-Phenylalanine [cytosol]. L phenylalanine reversible transport via proton symport, encoded by WP_068079376.1.
- ATP [cytosol] + H2O [cytosol] + Phosphate [extracellular space] => ADP [cytosol] + H+ [cytosol] + 2 Phosphate [cytosol]. Phosphate transport via ABC system (EC 3.6.3.27), encoded by WP_068088312.1 and WP_068088315.1 and WP_084455630.1 and WP_084455631.1.
- Quinate [extracellular space] <=> Quinate [periplasm]. QUINtex, encoded by WP_068083093.1.
- H+ [extracellular space] + Raffinose [extracellular space] => H+ [cytosol] + Raffinose [cytosol]. Raffinose transport in via proton symport, no gene assigned.
- H+ [extracellular space] + Shikimate [extracellular space] <=> H+ [cytosol] + Shikimate [cytosol]. SKMt2, encoded by WP_084455546.1.
- H+ [extracellular space] + Sulfate [extracellular space] => H+ [cytosol] + Sulfate [cytosol]. Sulfate transport in via proton symport, encoded by WP_068091606.1.
- Sulfur [extracellular space] <=> Sulfur [cytosol]. Sulfur diffusion, spontaneous (no gene).
- ATP [cytosol] + H2O [cytosol] + Sulfate [extracellular space] => ADP [cytosol] + H+ [cytosol] + Phosphate [cytosol] + Sulfate [cytosol]. Sulfate transport via ABC system (EC 3.6.3.25), encoded by WP_068090441.1.
- Succinate [cytosol] + L-tartrate [extracellular space] <=> L-tartrate [cytosol] + Succinate [extracellular space]. Tartrate/succinate antiporter, no gene assigned.
- H+ [extracellular space] + Thymidine [extracellular space] => H+ [cytosol] + Thymidine [cytosol]. Thymidine transport in via proton symport, encoded by WP_068085659.1.
- H+ [extracellular space] + L-Tryptophan [extracellular space] <=> H+ [cytosol] + L-Tryptophan [cytosol]. L tryptophan reversible transport via proton symport, encoded by WP_068079376.1.
- ATP [cytosol] + H2O [cytosol] + Thiosulfate [extracellular space] => ADP [cytosol] + H+ [cytosol] + Phosphate [cytosol] + Thiosulfate [cytosol]. Thiosulfate transport via ABC system (EC 3.6.3.25), encoded by WP_068090441.1.
- H+ [extracellular space] + L-Tyrosine [extracellular space] <=> H+ [cytosol] + L-Tyrosine [cytosol]. L tyrosine reversible transport via proton symport, encoded by WP_068079376.1.
- H+ [extracellular space] + Xanthine [extracellular space] => H+ [cytosol] + Xanthine [cytosol]. Xanthine transport in via proton symport, encoded by WP_068079857.1.
- ATP [cytosol] + H2O [cytosol] + Xylotriose [extracellular space] => ADP [cytosol] + H+ [cytosol] + Phosphate [cytosol] + Xylotriose [cytosol]. Xylotriose ABC transport, no gene assigned.
- ATP [cytosol] + H2O [cytosol] + Xylan (4 backbone units, 1 glcur side chain) [extracellular space] => ADP [cytosol] + H+ [cytosol] + Phosphate [cytosol] + Xylan (4 backbone units, 1 glcur side chain) [cytosol]. Oligo-xylan ABC transport, no gene assigned.
- ATP [cytosol] + H2O [cytosol] + Xylobiose [extracellular space] => ADP [cytosol] + H+ [cytosol] + Phosphate [cytosol] + Xylobiose [cytosol]. Xylobiose ABC transport, no gene assigned.
- H+ [extracellular space] + D-Xylose [extracellular space] => H+ [cytosol] + D-Xylose [cytosol]. D-xylose transport in via proton symport, encoded by WP_084455435.1.
- Citrate [extracellular space] + H+ [extracellular space] + Zinc [extracellular space] => Citrate [cytosol] + H+ [cytosol] + Zinc [cytosol]. Citrate transport in via Zn complex, no gene assigned.
- Zinc [cytosol] + H+ [extracellular space] + Potassium [extracellular space] => H+ [cytosol] + Potassium [cytosol] + Zinc [extracellular space]. Zinc transport out via antiport, encoded by WP_068092676.1.
- ATP [cytosol] + H2O [cytosol] + Cu2+ [extracellular space] => ADP [cytosol] + Cu2+ [cytosol] + H+ [cytosol] + Phosphate [cytosol]. Copper transport via ABC system (EC 3.6.3.4), encoded by WP_068090739.1.
- ATP [cytosol] + Cu2+ [cytosol] + H2O [cytosol] => ADP [cytosol] + H+ [cytosol] + Phosphate [cytosol] + Cu2+ [extracellular space]. Copper export via ATPase (EC 3.6.3.4), encoded by WP_068090739.1 or WP_068094891.1 or WP_084455922.1.

Genes: WP_068085060.1, WP_068085659.1, WP_068079376.1, WP_068080822.1, WP_068079865.1, WP_068093127.1, WP_068092676.1, WP_068083264.1, WP_068080604.1, WP_068090739.1, WP_068094891.1, WP_084455922.1, WP_068081265.1, WP_068079800.1, WP_068090020.1, WP_068094879.1, WP_068090808.1, WP_084455470.1, WP_068091949.1, WP_068093613.1, WP_068089316.1, WP_084455599.1, WP_084455356.1, WP_068087517.1, WP_068088427.1, WP_068092163.1, WP_084455083.1, WP_068091723.1, WP_068094721.1, WP_068080098.1, WP_068090019.1, WP_068087529.1, WP_068084592.1, WP_084454860.1, WP_068086676.1, WP_068090054.1, WP_084455012.1, WP_068080906.1, WP_068094762.1, WP_068088312.1, WP_068088315.1, WP_084455630.1, WP_084455631.1, WP_068083093.1, WP_084455546.1, WP_068091606.1, WP_068090441.1, WP_068079857.1, WP_084455435.1